Cobalamine/B12 biosynthesis in Thermobacillus composti KWC4

Genome GCF_000227705.2 (Bacilli); 7 of 24 orthologous groups present.

- CysG, Uroporphyrinogen-III C-methyltransferase (COG0007; EC 2.1.1.107): THECO_RS12495 (WP_015255412.1, 515 aa), THECO_RS14415 (WP_015255770.1, 270 aa)
  uroporphyrinogen III + 2 S-adenosyl-L-methionine = precorrin-2 + 2 S-adenosyl-L-homocysteine + H(+)
- CobT2, Cobalamin biosynthesis cobaltochelatase CobT subunit (COG4547; EC 6.6.1.2): THECO_RS21235 (WP_015255773.1, 2735 aa)
  hydrogenobyrinate a,c-diamide + Co(2+) + ATP + H2O = cob(II)yrinate a,c diamide + ADP + phosphate + 5 H(+)
- PduO, Cob(II)alamin adenosyltransferase (COG2096; EC 2.5.1.17): THECO_RS05405 (WP_015254048.1, 195 aa)
  (1) 2 cob(II)alamin + reduced [electron-transfer flavoprotein] + 2 ATP = 2 adenosylcob(III)alamin + 2 triphosphate + oxidized [electron-transfer flavoprotein] + 3 H(+). (2) 2 cob(II)yrinate a,c diamide + reduced [electron-transfer flavoprotein] + 2 ATP = 2 adenosylcob(III)yrinate a,c-diamide + 2 triphosphate + oxidized [electron-transfer flavoprotein] + 3 H(+)
- CobU, Adenosyl cobinamide kinase/adenosyl cobinamide phosphate guanylyltransferase (COG2087; EC 2.7.7.62;EC 2.7.1.156): THECO_RS07700 (WP_015254469.1, 196 aa)
  adenosylcob(III)inamide phosphate + GTP + H(+) = adenosylcob(III)inamide-GDP + diphosphate; (1) adenosylcob(III)inamide + GTP = adenosylcob(III)inamide phosphate + GDP + H(+). (2) adenosylcob(III)inamide + ATP = adenosylcob(III)inamide phosphate + ADP + H(+)
- CobS, Cobalamin synthase CobS (adenosylcobinamide-GDP ribazoletransferase) (COG0368; EC 2.7.8.26): THECO_RS07705 (WP_015254470.1, 275 aa)
  (1) alpha-ribazole + adenosylcob(III)inamide-GDP = adenosylcob(III)alamin + GMP + H(+). (2) alpha-ribazole 5'-phosphate + adenosylcob(III)inamide-GDP = adenosylcob(III)alamin 5'-phosphate + GMP + H(+)
- SirB, Sirohydrochlorin ferrochelatase (COG2138; EC 4.99.1.3): THECO_RS03265 (WP_015253645.1, 281 aa)
  (1) Co-sirohydrochlorin + 2 H(+) = sirohydrochlorin + Co(2+). (2) Co-precorrin-2 + 3 H(+) = precorrin-2 + Co(2+)
- CobT, NaMN:DMB phosphoribosyltransferase (COG2038; EC 2.4.2.21): THECO_RS07695 (WP_015254468.1, 355 aa)
  5,6-dimethylbenzimidazole + nicotinate beta-D-ribonucleotide = alpha-ribazole 5'-phosphate + nicotinate + H(+)
Not found in this genome: CobF (COG2243), CobJ (COG1010), CobM (COG2875), CobK (COG2099), CobL (COG2241), CobL (COG2242), CobH (COG2082), CobB (COG1797), CobN (COG1429), BtuR (COG2109), CobQ (COG1492), CbiB (COG1270), CobY (COG2266), CbiK (COG4822), CbiG (COG2073), CbiD (COG1903), CbiZ (COG1865)
